A KEGG organism pathway
Organism: Dermacentor albipictus (winter tick) (Eukaryotes > Animals > other Arthropods > Chelicerates)
Genes are placed on KEGG's reference pathway by orthology. The organism may not use every step.

Reaction sequence 1
Step 1: Uracil <=> 5,6-Dihydrouracil. 5,6-Dihydrouracil + NADP+ <=> Uracil + NADPH + H+ (R00978, EC 1.3.1.2). Catalysed by dihydropyrimidine dehydrogenase (NADP+): su(r) (139049433).
Step 2: 5,6-Dihydrouracil <=> 3-Ureidopropionate. 5,6-Dihydrouracil + H2O <=> 3-Ureidopropionate (R02269, EC 3.5.2.2). Catalysed by dihydropyrimidinase: 135901962.
Step 3: 3-Ureidopropionate => beta-Alanine. 3-Ureidopropionate + H2O <=> beta-Alanine + CO2 + Ammonia (R00905, EC 3.5.1.6). Catalysed by beta-ureidopropionase: pyd3 (135915478).
Step 4: New starting compound: Thymine <=> (R)-5,6-Dihydrothymine. (R)-5,6-Dihydrothymine + NADP+ <=> Thymine + NADPH + H+ (R01415, EC 1.3.1.2). Catalysed by dihydropyrimidine dehydrogenase (NADP+): su(r).
Step 5: (R)-5,6-Dihydrothymine <=> (R)-3-Ureidoisobutyrate. (R)-5,6-Dihydrothymine + H2O <=> (R)-3-Ureidoisobutyrate (R03055, EC 3.5.2.2). Catalysed by dihydropyrimidinase: 135901962.
Step 6: (R)-3-Ureidoisobutyrate => (R)-3-Amino-2-methylpropanoate. (R)-3-Ureidoisobutyrate + H2O <=> (R)-3-Amino-2-methylpropanoate + CO2 + Ammonia (R04666, EC 3.5.1.6). Catalysed by beta-ureidopropionase: pyd3.

Reaction sequence 2
Step 1: UDP => dUDP. dUDP + Thioredoxin disulfide + H2O <=> Thioredoxin + UDP (R02018, EC 1.17.4.1). Catalysed by ribonucleoside-diphosphate reductase subunit M1: RnrL (135919553); ribonucleoside-diphosphate reductase subunit M2: RnrS (135901425).
Step 2: dUDP <=> dUTP. ATP + dUDP <=> ADP + dUTP (R02331, EC 2.7.4.6). Catalysed by nucleoside-diphosphate kinase: 135898127, nmdyn-D7 (135905128), 135918310, nmdyn-D6 (139060980).
Step 3: dUTP => dUMP. dUTP + H2O <=> dUMP + Diphosphate (R02100, EC 3.6.1.23). Catalysed by dUTP diphosphatase: dUTPase (135899554).
Step 4: dUMP => dTMP. dUMP + 5,10-Methylenetetrahydrofolate <=> Dihydrofolate + dTMP (R02101, EC 2.1.1.45). Catalysed by thymidylate synthase: Ts (135897061).
Step 5: dTMP => dTDP. ATP + dTMP <=> ADP + dTDP (R02094, EC 2.7.4.9). Catalysed by dTMP kinase: 135899613.
Step 6: dTDP <=> dTTP. ATP + dTDP <=> ADP + dTTP (R02093, EC 2.7.4.6). Catalysed by nucleoside-diphosphate kinase: 135898127, nmdyn-D7, 135918310, nmdyn-D6.

Reaction sequence 3
Step 1: UMP <=> UDP. ATP + UMP <=> ADP + UDP (R00158, EC 2.7.4.14). Catalysed by UMP-CMP kinase: Cmpk (135897171).
Step 2: UDP <=> UTP. ATP + UDP <=> ADP + UTP (R00156, EC 2.7.4.6). Catalysed by nucleoside-diphosphate kinase: 135898127, nmdyn-D7, 135918310, nmdyn-D6.
Step 3: UTP => CTP. ATP + UTP + Ammonia <=> ADP + Orthophosphate + CTP (R00571, EC 6.3.4.2). Catalysed by CTP synthase: Ctps (135909269). Alternatively: ATP + UTP + L-Glutamine + H2O <=> ADP + Orthophosphate + CTP + L-Glutamate (R00573, EC 6.3.4.2). Catalysed by CTP synthase: Ctps.
Step 4: CTP <=> CDP. ATP + CDP <=> ADP + CTP (R00570, EC 2.7.4.6). Catalysed by nucleoside-diphosphate kinase: 135898127, nmdyn-D7, 135918310, nmdyn-D6.

Reaction sequence 4
Step 1: ADP => dADP. dADP + Thioredoxin disulfide + H2O <=> Thioredoxin + ADP (R02017, EC 1.17.4.1). Catalysed by ribonucleoside-diphosphate reductase subunit M1: RnrL; ribonucleoside-diphosphate reductase subunit M2: RnrS.
Step 2: dADP => dATP. ATP + dADP <=> ADP + dATP (R01137, EC 2.7.4.6). Catalysed by nucleoside-diphosphate kinase: 135898127, nmdyn-D7, 135918310, nmdyn-D6.
Step 3: New starting compound: GDP => dGDP. dGDP + Thioredoxin disulfide + H2O <=> GDP + Thioredoxin (R02019, EC 1.17.4.1). Catalysed by ribonucleoside-diphosphate reductase subunit M1: RnrL; ribonucleoside-diphosphate reductase subunit M2: RnrS.
Step 4: dGDP => dGTP. ATP + dGDP <=> ADP + dGTP (R01857, EC 2.7.4.6). Catalysed by nucleoside-diphosphate kinase: 135898127, nmdyn-D7, 135918310, nmdyn-D6.
Step 5: New starting compound: CDP => dCDP. dCDP + Thioredoxin disulfide + H2O <=> Thioredoxin + CDP (R02024, EC 1.17.4.1). Catalysed by ribonucleoside-diphosphate reductase subunit M1: RnrL; ribonucleoside-diphosphate reductase subunit M2: RnrS.
Step 6: dCDP <=> dCTP. ATP + dCDP <=> ADP + dCTP (R02326, EC 2.7.4.6). Catalysed by nucleoside-diphosphate kinase: 135898127, nmdyn-D7, 135918310, nmdyn-D6.
Step 7: New starting compound: UDP => dUDP. Reaction R02018 (RnrL, RnrS), as in step 1 of reaction sequence 2.
Step 8: dUDP <=> dUTP. Reaction R02331 (135898127, nmdyn-D7, 135918310, nmdyn-D6), as in step 2 of reaction sequence 2.

Reaction sequence 5
Step 1: L-Glutamine => Carbamoyl phosphate. 2 ATP + L-Glutamine + HCO3- + H2O <=> 2 ADP + Orthophosphate + L-Glutamate + Carbamoyl phosphate (R00575, EC 6.3.5.5). Catalysed by carbamoyl-phosphate synthase / aspartate carbamoyltransferase / dihydroorotase: r (139061320).
Step 2: Carbamoyl phosphate => N-Carbamoyl-L-aspartate. Carbamoyl phosphate + L-Aspartate <=> Orthophosphate + N-Carbamoyl-L-aspartate (R01397, EC 2.1.3.2). Catalysed by carbamoyl-phosphate synthase / aspartate carbamoyltransferase / dihydroorotase: r.
Step 3: N-Carbamoyl-L-aspartate <=> (S)-Dihydroorotate. (S)-Dihydroorotate + H2O <=> N-Carbamoyl-L-aspartate (R01993, EC 3.5.2.3). Catalysed by carbamoyl-phosphate synthase / aspartate carbamoyltransferase / dihydroorotase: r.
Step 4: (S)-Dihydroorotate <=> Orotate. (S)-Dihydroorotate + Quinone <=> Orotate + Hydroquinone (R01868, EC 1.3.5.2). Catalysed by dihydroorotate dehydrogenase: Dhod (135908628).
Step 5: Orotate + 5-Phospho-alpha-D-ribose 1-diphosphate <=> Orotidine 5'-phosphate. Orotidine 5'-phosphate + Diphosphate <=> Orotate + 5-Phospho-alpha-D-ribose 1-diphosphate (R01870, EC 2.4.2.10). Catalysed by uridine monophosphate synthetase: 139049519, 139049539.
Step 6: Orotidine 5'-phosphate => UMP. Orotidine 5'-phosphate <=> UMP + CO2 (R00965, EC 4.1.1.23). Catalysed by uridine monophosphate synthetase: 139049519, 139049539.

Further reactions
  UMP => Uridine. UMP + H2O <=> Uridine + Orthophosphate (R00963, EC 3.1.3.5). Catalysed by 5'-nucleotidase: 135903000, Nt5b (139054343); 5'-nucleotidase: 135899135, 135905456, 135905482, 135911276, 135911302, 135911305, 135912382, 135914802, 135921167, 135921169.
  Uridine => UMP. ATP + Uridine <=> ADP + UMP (R00964, EC 2.7.1.48). Catalysed by uridine kinase: l(2)k01209 (135907774).
  Uracil <=> Pseudouridine 5'-phosphate. Uracil + D-Ribose 5-phosphate <=> Pseudouridine 5'-phosphate + H2O (R01055, EC 4.2.1.70). Catalysed by pseudouridylate synthase / pseudouridine kinase: 135900526.
  Uridine => UMP. UTP + Uridine <=> UDP + UMP (R00967). Catalysed by uridine kinase: l(2)k01209.
  Uridine => UMP. GTP + Uridine <=> GDP + UMP (R00968, EC 2.7.1.48). Catalysed by uridine kinase: l(2)k01209.
  Uridine => UMP. ITP + Uridine <=> IDP + UMP (R00970). Catalysed by uridine kinase: l(2)k01209.
  Uridine <=> Uracil. Uridine + Orthophosphate <=> Uracil + alpha-D-Ribose 1-phosphate (R01876, EC 2.4.2.3). Catalysed by uridine phosphorylase: 135903827, 135908616, 139048908.
  Uridine => UMP. dGTP + Uridine <=> dGDP + UMP (R01880). Catalysed by uridine kinase: l(2)k01209.
  Uridine => UMP. dTTP + Uridine <=> dTDP + UMP (R02097). Catalysed by uridine kinase: l(2)k01209.
  Uridine => UMP. dCTP + Uridine <=> dCDP + UMP (R02327). Catalysed by uridine kinase: l(2)k01209.
  Uridine => UMP. dUTP + Uridine <=> dUDP + UMP (R02332). Catalysed by uridine kinase: l(2)k01209.
  UDP => UMP. UDP + H2O <=> UMP + Orthophosphate (R00155, EC 3.6.1.6). Catalysed by soluble calcium-activated nucleotidase 1: 139049044.
  dUMP => dUDP. ATP + dUMP <=> ADP + dUDP (R02098, EC 2.7.4.9). Catalysed by dTMP kinase: 135899613.
  dUMP => Deoxyuridine. dUMP + H2O <=> Deoxyuridine + Orthophosphate (R02102, EC 3.1.3.5, 3.1.3.89). Catalysed by 5'-nucleotidase: 135903000, Nt5b; 5'-deoxynucleotidase: 135905923; 5'-nucleotidase: 135899135, 135905456, 135905482, 135911276, 135911302, 135911305, 135912382, 135914802, 135921167, 135921169.
  Deoxyuridine => dUMP. ATP + Deoxyuridine <=> ADP + dUMP (R02099, EC 2.7.1.21). Catalysed by thymidine kinase: 135921889, dnk (139052824).
  Deoxyuridine <=> Uracil. Deoxyuridine + Orthophosphate <=> Uracil + 2-Deoxy-D-ribose 1-phosphate (R02484, EC 2.4.2.3). Catalysed by uridine phosphorylase: 135903827, 135908616, 139048908.
  dTMP => Thymidine. dTMP + H2O <=> Thymidine + Orthophosphate (R01569, EC 3.1.3.5, 3.1.3.89). Catalysed by 5'-nucleotidase: 135903000, Nt5b; 5'-deoxynucleotidase: 135905923; 5'-nucleotidase: 135899135, 135905456, 135905482, 135911276, 135911302, 135911305, 135912382, 135914802, 135921167, 135921169.
  Thymidine => dTMP. ATP + Thymidine <=> ADP + dTMP (R01567, EC 2.7.1.21). Catalysed by thymidine kinase: 135921889, dnk.
  dTTP => dTMP. dTTP + H2O <=> dTMP + Diphosphate (R11323, EC 3.6.1.9). Catalysed by ectonucleotide pyrophosphatase/phosphodiesterase family member 1/3: 139060760.
  UTP => UMP. UTP + H2O <=> UMP + Diphosphate (R00662, EC 3.6.1.9). Catalysed by ectonucleotide pyrophosphatase/phosphodiesterase family member 1/3: 139060760.
  CTP => CMP. CTP + H2O <=> CMP + Diphosphate (R00515, EC 3.6.1.9). Catalysed by ectonucleotide pyrophosphatase/phosphodiesterase family member 1/3: 139060760.
  Cytidine => CMP. ATP + Cytidine <=> ADP + CMP (R00513, EC 2.7.1.48). Catalysed by uridine kinase: l(2)k01209.
  CMP => Cytidine. CMP + H2O <=> Cytidine + Orthophosphate (R00511, EC 3.1.3.5, 3.1.3.91). Catalysed by 5'-nucleotidase: 135903000, Nt5b; 5'-nucleotidase: 135899135, 135905456, 135905482, 135911276, 135911302, 135911305, 135912382, 135914802, 135921167, 135921169; 7-methylguanosine nucleotidase: cN-IIIB (135900824).
  Cytidine => CMP. UTP + Cytidine <=> UDP + CMP (R00516). Catalysed by uridine kinase: l(2)k01209.
  CMP <=> CDP. ATP + CMP <=> ADP + CDP (R00512, EC 2.7.4.14). Catalysed by UMP-CMP kinase: Cmpk.
  dCTP => dCMP. dCTP + H2O <=> dCMP + Diphosphate (R01668, EC 3.6.1.12). Catalysed by dCTP diphosphatase: 135918802.
  dCMP => dUMP. dCMP + H2O <=> dUMP + Ammonia (R01663, EC 3.5.4.12). Catalysed by dCMP deaminase: 135900753.
  dCMP => Deoxycytidine. dCMP + H2O <=> Deoxycytidine + Orthophosphate (R01664, EC 3.1.3.5, 3.1.3.89). Catalysed by 5'-nucleotidase: 135903000, Nt5b; 5'-deoxynucleotidase: 135905923; 5'-nucleotidase: 135899135, 135905456, 135905482, 135911276, 135911302, 135911305, 135912382, 135914802, 135921167, 135921169.
  dCMP <=> dCDP. ATP + dCMP <=> ADP + dCDP (R01665, EC 2.7.4.14). Catalysed by UMP-CMP kinase: Cmpk.
  2'-Deoxy-5-hydroxymethylcytidine-5'-diphosphate => 2'-Deoxy-5-hydroxymethylcytidine-5'-triphosphate. 2'-Deoxy-5-hydroxymethylcytidine-5'-diphosphate + ATP <=> 2'-Deoxy-5-hydroxymethylcytidine-5'-triphosphate + ADP (R00139, EC 2.7.4.6). Catalysed by nucleoside-diphosphate kinase: 135898127, nmdyn-D7, 135918310, nmdyn-D6.
  Deoxycytidine => Deoxyuridine. Deoxycytidine + H2O <=> Deoxyuridine + Ammonia (R02485, EC 3.5.4.5). Catalysed by cytidine deaminase: 135904563.
  Cytidine => CMP. GTP + Cytidine <=> GDP + CMP (R00517, EC 2.7.1.48). Catalysed by uridine kinase: l(2)k01209.
  Cytidine => CMP. dATP + Cytidine <=> dADP + CMP (R01548). Catalysed by uridine kinase: l(2)k01209.
  Cytidine => Uridine. Cytidine + H2O <=> Uridine + Ammonia (R01878, EC 3.5.4.5). Catalysed by cytidine deaminase: 135904563.
  Cytidine => CMP. dGTP + Cytidine <=> dGDP + CMP (R02091). Catalysed by uridine kinase: l(2)k01209.
  Cytidine => CMP. dCTP + Cytidine <=> dCDP + CMP (R02371). Catalysed by uridine kinase: l(2)k01209.
  Cytidine => CMP. dUTP + Cytidine <=> dUDP + CMP (R02372). Catalysed by uridine kinase: l(2)k01209.
  Pseudouridine => Pseudouridine 5'-phosphate. ATP + Pseudouridine <=> ADP + Pseudouridine 5'-phosphate (R03315, EC 2.7.1.83). Catalysed by pseudouridylate synthase / pseudouridine kinase: 135900526.

Name of this pathway: Pyrimidine metabolism - Dermacentor albipictus (winter tick)
KEGG pathway dalb00240
Class: Metabolism > Nucleotide metabolism

Modules complete in this genome
  Pyrimidine degradation, uracil => beta-alanine, thymine => 3-aminoisobutanoate (M00046)
  Pyrimidine ribonucleotide biosynthesis, UMP => UDP/UTP,CDP/CTP (M00052)
  Deoxyribonucleotide biosynthesis, ADP/GDP/CDP/UDP => dATP/dGTP/dCTP/dUTP (M00053)
  Pyrimidine deoxyribonucleotide biosynthesis, UDP => dTTP (M00938)
